Protein lipoylation via endogenous pathway in Nocardioides caeni

Class: Protein modification. Proteins placed by automatic annotation (unreviewed entries).

Sub-pathway: protein N(6)-(lipoyl)lysine from octanoyl-[acyl-carrier-protein]
Step 1 of 2: lipoyl(octanoyl) transferase (EC 2.3.1.181). Genes: lipB (E9934_06185, A0A4S8NIW1)
  octanoyl-[ACP] + L-lysyl-[protein] = N(6)-octanoyl-L-lysyl-[protein] + holo-[ACP] + H(+) [RHEA:17665]
Step 2 of 2: lipoyl synthase (EC 2.8.1.8). Genes: lipA (E9934_06200, A0A4S8NHQ1)
  [[Fe-S] cluster scaffold protein carrying a second [4Fe-4S](2+) cluster] + N(6)-octanoyl-L-lysyl-[protein] + 2 oxidized [2Fe-2S]-[ferredoxin] + 2 S-adenosyl-L-methionine + 4 H(+) = [[Fe-S] cluster scaffold protein] + N(6)-[(R)-dihydrolipoyl]-L-lysyl-[protein] + 4 Fe(3+) + 2 hydrogen sulfide + 2 5'-deoxyadenosine + 2 L-methionine + 2 reduced [2Fe-2S]-[ferredoxin] [RHEA:16585]
